MapMan bin: Cytoskeleton organisation > microfilament network > actin-membrane compartment interaction > NET-type actin-membrane nexus protein families > actin-binding protein (NET1)
Species: Panicum hallii
Database: MapMan bin assignment (PLAZA 5.0)
Identifier: 20.2.5.1.1
Parent bin: Cytoskeleton organisation > microfilament network > actin-membrane compartment interaction > NET-type actin-membrane nexus protein families

Genes assigned to this bin (3):
- Pahal.3G490600
- Pahal.9G159100
- Pahal.9G245500
